UMP biosynthesis via salvage pathway in Aeromicrobium phragmitis

Class: Pyrimidine metabolism. Proteins placed by automatic annotation (unreviewed entries).

Sub-pathway: UMP from uracil
Step 1 of 1: uracil phosphoribosyltransferase (EC 2.4.2.9). Genes: upp (D9V41_01825, A0A3L8PPV7)
  UMP + diphosphate = 5-phospho-alpha-D-ribose 1-diphosphate + uracil [RHEA:13017]
